Mycobacterium avium subsp. paratuberculosis E93
===============================================

Carbohydrate-active enzymes of this genome, by CAZy family (locus or protein name [GenBank protein]).
Taxonomy ID: 1770
Lineage: cellular organisms; Bacteria; Bacillati; Actinomycetota; Actinomycetes; Mycobacteriales; Mycobacteriaceae; Mycobacterium; Mycobacterium avium complex (MAC); Mycobacterium avium
Glycoside Hydrolases (GH) in 37 proteins; GlycosylTransferases (GT) in 48 proteins; Carbohydrate Esterases (CE) in 16 proteins; Carbohydrate-Binding Modules (CBM) in 5 proteins

GH3 (2): RE97_00695 [AJK77849.1]; RE97_00400 [AJK77799.1]
GH5 (2): RE97_09275 [AJK81767.1]; RE97_17855 [AJK80864.1]
GH6 (1): RE97_17870 [AJK80866.1]
GH13 (3): RE97_01180 [AJK77941.1]; RE97_12850 [AJK79980.1]; RE97_11210 [AJK79692.1]
GH15 (2): RE97_08025 [AJK79136.1]; RE97_12255 [AJK79882.1]
GH16 (2): RE97_19500 [AJK81150.1]; RE97_10840 [AJK79623.1]
GH57 (1): RE97_03600 [AJK78365.1]
GH65 (1): RE97_01355 [AJK77973.1]
GH76 (1): RE97_19795 [AJK81197.1]
GH77 (1): RE97_11645 [AJK79772.1]
GH92 (1): RE97_20895 [AJK81391.1]
GH172 (1): RE97_17575 [AJK80817.1]
GH176 (1): RE97_15020 [AJK80361.1]
GH178 (1): RE97_10825 [AJK79620.1]
GH183 (3): RE97_14970 [AJK81846.1]; RE97_17725 [AJK80842.1]; RE97_17860 [AJK80865.1]
GHnc (10): RE97_06270 [AJK78833.1]; RE97_16310 [AJK80597.1]; RE97_07725 [AJK79084.1]; RE97_15170 [AJK80389.1]; RE97_03885 [AJK78412.1]; RE97_22155 [AJK81615.1]; RE97_14265 [AJK80226.1]; RE97_11110 [AJK79673.1]; RE97_07395 [AJK79030.1]; RE97_10810 [AJK79617.1]
GT1 (6): RE97_03050 [AJK78267.1]; RE97_14425 (fragment) [AJK80256.1]; RE97_10775 [AJK79610.1]; RE97_19265 [AJK81109.1]; RE97_04705 [AJK78563.1]; RE97_14420 (fragment) [AJK80255.1]
GT2 (9): RE97_02620 [AJK78189.1]; RE97_01935 [AJK78073.1]; RE97_18085 [AJK80898.1]; RE97_20675 [AJK81353.1]; RE97_18230 [AJK80925.1]; RE97_17080 [AJK80736.1]; RE97_13025 [AJK80009.1]; RE97_10120 [AJK79493.1]; RE97_21320 [AJK81462.1]
GT4 (13): RE97_10815 [AJK79618.1]; RE97_05480 [AJK78697.1]; RE97_02710 [AJK78207.1]; RE97_06205 [AJK81719.1]; RE97_00515 [AJK77820.1]; RE97_02625 [AJK78190.1]; RE97_20770 [AJK81372.1]; RE97_14450 [AJK80259.1]; RE97_08900 [AJK79287.1]; RE97_14410 [AJK80253.1]; RE97_15025 [AJK80362.1]; RE97_09495 [AJK79389.1]; RE97_03595 [AJK78364.1]
GT20 (1): RE97_16375 [AJK80607.1]
GT28 (1): RE97_09640 [AJK79415.1]
GT35 (1): RE97_06895 [AJK78938.1]
GT39 (1): RE97_14505 [AJK80269.1]
GT51 (2): RE97_18960 [AJK81054.1]; RE97_17295 [AJK80767.1]
GT53 (3): RE97_18125 [AJK80906.1]; RE97_18145 [AJK80910.1]; RE97_18150 [AJK80911.1]
GT81 (1): RE97_06180 [AJK78819.1]
GT83 (2): RE97_19505 [AJK81151.1]; RE97_12485 [AJK79919.1]
GT85 (1): RE97_18120 [AJK80905.1]
GT87 (2): RE97_09530 [AJK79394.1]; RE97_05910 (PimE) [AJK78773.1]
GT89 (1): RE97_18215 [AJK80922.1]
GT119 (2): RE97_09635 [AJK79414.1]; RE97_19190 [AJK81095.1]
GTnc (2): RE97_14415 [AJK80254.1]; RE97_02630 [AJK78191.1]
CE1 (4): RE97_11100 [AJK79671.1]; RE97_18205 [AJK81895.1]; RE97_18210 [AJK80921.1]; RE97_01165 [AJK77938.1]
CE4 (1): RE97_05560 [AJK78712.1]
CE5 (9): RE97_10835 [AJK79622.1]; RE97_10745 [AJK79605.1]; RE97_01685 [AJK81658.1]; RE97_17600 [AJK80821.1]; RE97_07550 [AJK79055.1]; RE97_21715 [AJK81537.1]; RE97_21720 [AJK81538.1]; RE97_01335 [AJK77970.1]; RE97_11770 [AJK79795.1]
CE14 (2): RE97_14040 [AJK80187.1]; RE97_05965 [AJK81712.1]
CBM2 (1): RE97_10605 [AJK79578.1]
CBM48+GH13 (4): RE97_12855 [AJK79981.1]; RE97_06885 [AJK78937.1]; RE97_12845 [AJK79979.1]; RE97_02535 [AJK78175.1]